Organism: Lupinus albus
Source: MapMan bin assignment (PLAZA 5.0)

Genes assigned to this bin (2):
- Lalb_Chr05g0220921
- Lalb_Chr16g0386441

MapMan bin: Photosynthesis > photophosphorylation > photosystem II > assembly > LHCII-stabilizing factor  (SEP3)
Identifier: 1.1.1.3.23
Parent bin: Photosynthesis > photophosphorylation > photosystem II > assembly
